Myo-inositol degradation into D-glucuronate in Lynx canadensis

Class: Polyol metabolism. Proteins placed by automatic annotation (unreviewed entries).

Sub-pathway: D-glucuronate from myo-inositol
Step 1 of 1: inositol oxygenase (EC 1.13.99.1). Genes: MIOX (A0A667H8H2)
  myo-inositol + O2 = D-glucuronate + H2O + H(+) [RHEA:23696]
